# Glycerolipid metabolism - Corynebacterium casei
KEGG pathway ccg00561
Organism: Corynebacterium casei (Prokaryotes > Bacteria > Actinomycetota > Corynebacterium)
The steps and any description are KEGG's general ones. This genome's genes are matched to them by orthology.
Class: Metabolism > Lipid metabolism

## Acylglycerol degradation (module M00098, partly present)
1. Triacylglycerol => 1,2-Diacyl-sn-glycerol. Triacylglycerol + H2O <=> 1,2-Diacyl-sn-glycerol + Fatty acid (R02250, EC 3.1.1.3). Catalysed by triacylglycerol lipase: CCASEI_00980.
2. 1,2-Diacyl-sn-glycerol => 1-Acylglycerol. 1,2-Diacyl-sn-glycerol + H2O <=> 1-Acylglycerol + Fatty acid (R02687, EC 3.1.1.3). Catalysed by triacylglycerol lipase: CCASEI_00980.
3. 1-Acylglycerol => Glycerol. Reaction R01351. No gene is listed for this step.

## Further reactions
* 1-Acyl-sn-glycerol 3-phosphate => Phosphatidate. Phosphatidate + CoA <=> 1-Acyl-sn-glycerol 3-phosphate + Acyl-CoA (R02241, EC 2.3.1.51). Catalysed by 1-acyl-sn-glycerol-3-phosphate acyltransferase: CCASEI_05410.
* 1,2-Diacyl-sn-glycerol => Triacylglycerol. Triacylglycerol + CoA <=> 1,2-Diacyl-sn-glycerol + Acyl-CoA (R02251, EC 2.3.1.20). Catalysed by diacylglycerol O-acyltransferase / trehalose O-mycolyltransferase / mycolyltransferase Ag85: CCASEI_13180, CCASEI_02075, CCASEI_12215.
* UDP-glucose => UDP-6-sulfoquinovose. UDP-glucose + Sulfite <=> UDP-6-sulfoquinovose + H2O (R05775, EC 3.13.1.1). Catalysed by UDP-sulfoquinovose synthase: CCASEI_09845.
* sn-Glycerol 3-phosphate => Glycerol. sn-Glycerol 3-phosphate + H2O <=> Glycerol + Orthophosphate (R00841, EC 3.1.3.21). Catalysed by glycerol-1-phosphatase: CCASEI_07720.
* Glycerol => sn-Glycerol 3-phosphate. ATP + Glycerol <=> ADP + sn-Glycerol 3-phosphate (R00847, EC 2.7.1.30). Catalysed by glycerol kinase: glpK (CCASEI_13240).
* D-Glyceraldehyde <=> D-Glycerate. D-Glyceraldehyde + NAD+ + H2O <=> D-Glycerate + NADH + H+ (R01752, EC 1.2.1.3). Catalysed by aldehyde dehydrogenase (NAD+): CCASEI_03125.
* D-Glycerate => 2-Phospho-D-glycerate. D-Glycerate + ATP <=> 2-Phospho-D-glycerate + ADP (R08572, EC 2.7.1.165). Catalysed by glycerate 2-kinase: CCASEI_05820, CCASEI_10555.

## Compounds on the reference map, across all species
UDP-glucose; Acyl-CoA; sn-Glycerol 3-phosphate; D-Glucose 1-phosphate; Glycerone phosphate; Glycerol; Fatty acid; Acyl-[acyl-carrier protein]; Glycerone; 3-Phospho-D-glycerate; D-Glycerate; Phosphatidate; Triacylglycerol; D-Glyceraldehyde; 2-Phospho-D-glycerate; 1,2-Diacyl-sn-glycerol; 1-Acyl-sn-glycerol 3-phosphate; 3-Hydroxypropanal; 1-Acylglycerol; Acyl phosphate; Propane-1,3-diol; 1,2-Diacyl-3-beta-D-galactosyl-sn-glycerol; 3-D-Glucosyl-1,2-diacylglycerol; 2-Acyl-3-O-(beta-D-galactosyl)-sn-glycerol; 1,2-Diacyl-3-[3-(alpha-D-N-acetylneuraminyl)-beta-D-galactosyl]-sn-glycerol; 3-beta-D-Galactosyl-sn-glycerol; Digalactosyl-diacylglycerol; Acyl1-monogalactosyl-diacylglycerol; Diglucosyldiacylglycerol; Glycerophosphoglycoglycerolipid; Lipoteichoic acid; 1,2-Diacyl-3-alpha-D-glucosyl-sn-glycerol; alpha-Kojibiosyldiacylglycerol; UDP-6-sulfoquinovose; Sulfoquinovosyldiacylglycerol; Glycerophosphoglycoglycerolipid; Lipoteichoic acid; 1,2-Diacyl-3-O-[beta-D-galactosyl-(1->6)-beta-D-galactosyl]-sn-glycerol

## Related pathways
* Glycolysis / Gluconeogenesis; Fatty acid degradation; Glycerophospholipid metabolism
